Organism: Mycolicibacterium sarraceniae. Proteins placed by automatic annotation (unreviewed entries).

Sub-pathway: L-cysteine from L-homocysteine and L-serine
Step 1 of 2: cystathionine beta-synthase (EC 4.2.1.22). Genes: MSAR_26610 (A0A7I7STZ5)
  L-homocysteine + L-serine = L,L-cystathionine + H2O [RHEA:10112]

Pathway: L-cysteine biosynthesis (amino-acid biosynthesis) in Mycolicibacterium sarraceniae.
